# cell wall > modification

Organism: Physcomitrium patens
Source: MapMan bin assignment (MapMan 3, cosmoss V1.6)

Genes assigned to this bin (30):
- Pp1s100_99V6.1
- Pp1s147_37V6.1
- Pp1s168_29V6.1
- Pp1s168_54V6.1
- Pp1s223_71V6.1
- Pp1s251_59V6.1
- Pp1s26_126V6.1
- Pp1s272_49V6.1
- Pp1s309_28V6.1
- Pp1s309_28V6.2
- Pp1s309_38V6.1
- Pp1s309_38V6.2
- Pp1s309_41V6.1
- Pp1s313_58V6.1
- Pp1s313_59V6.1
- Pp1s363_43V6.1
- Pp1s4_32V6.1
- Pp1s4_43V6.1
- Pp1s4_43V6.2
- Pp1s4_43V6.3
- Pp1s4_43V6.4
- Pp1s52_107V6.1
- Pp1s5_240V6.1
- Pp1s74_19V6.1
- Pp1s7_116V6.1
- Pp1s84_92V6.1
- Pp1s97_140V6.1
- Pp1s97_163V6.1
- Pp1s97_66V6.1
- Pp1s97_80V6.1

Identifier: 10.7
Parent bin: cell wall
